Thyroid hormone biosynthesis in Xenopus laevis

Class: Hormone biosynthesis. Proteins placed by automatic annotation (unreviewed entries).

Member: NAD(P)H oxidase (H2O2-forming) (EC 1.6.3.1). Genes: duox2.L (A0A1L8H098), duox2.S (A0A8J1MSD2)
  NADPH + O2 + H(+) = H2O2 + NADP(+) [RHEA:11260]
  NADH + O2 + H(+) = H2O2 + NAD(+) [RHEA:11264]
Member: NAD(P)H oxidase (H2O2-forming) (EC 1.6.3.1). Genes: LOC108711340 (A0A1L8H085)
  NADH + O2 + H(+) = H2O2 + NAD(+) [RHEA:11264]
  NADPH + O2 + H(+) = H2O2 + NADP(+) [RHEA:11260]
Member: iodide peroxidase (EC 1.11.1.8). Genes: TPO (A5JQI3)
  [thyroglobulin]-3-iodo-L-tyrosine + iodide + H2O2 + H(+) = [thyroglobulin]-3,5-diiodo-L-tyrosine + 2 H2O [RHEA:48960]
  [thyroglobulin]-3-iodo-L-tyrosine + [thyroglobulin]-3,5-diiodo-L-tyrosine + H2O2 = [thyroglobulin]-3,3',5-triiodo-L-thyronine + [thyroglobulin]-dehydroalanine + 2 H2O [RHEA:48968]
  [thyroglobulin]-L-tyrosine + iodide + H2O2 + H(+) = [thyroglobulin]-3-iodo-L-tyrosine + 2 H2O [RHEA:48956]
  2 [thyroglobulin]-3,5-diiodo-L-tyrosine + H2O2 = [thyroglobulin]-L-thyroxine + [thyroglobulin]-dehydroalanine + 2 H2O [RHEA:48964]
  2 iodide + H2O2 + 2 H(+) = diiodine + 2 H2O [RHEA:23336]
